Phosphatidylethanolamine biosynthesis in Pararobbsia alpina

Class: Phospholipid metabolism. Proteins placed by automatic annotation (unreviewed entries).

Sub-pathway: phosphatidylethanolamine from CDP-diacylglycerol
Step 2 of 2: phosphatidylserine decarboxylase (EC 4.1.1.65). Genes: psd (LMG28138_02053, A0A6S7B2J5)
  a 1,2-diacyl-sn-glycero-3-phospho-L-serine + H(+) = a 1,2-diacyl-sn-glycero-3-phosphoethanolamine + CO2 [RHEA:20828]
